# Nitrogen metabolism - Apilactobacillus apisilvae
KEGG pathway aapi00910
Organism: Apilactobacillus apisilvae (Prokaryotes > Bacteria > Bacilli > Apilactobacillus)
The steps and any description are KEGG's general ones. This genome's genes are matched to them by orthology.
Class: Metabolism > Energy metabolism

Reactions:
Ammonia => L-Glutamine. ATP + L-Glutamate + Ammonia <=> ADP + Orthophosphate + L-Glutamine (R00253, EC 6.3.1.2). Catalysed by glutamine synthetase: glnA (MOO46_01575).
CO2 => HCO3-. HCO3- + H+ <=> CO2 + H2O (R10092, EC 4.2.1.1). Catalysed by carbonic anhydrase: MOO46_03680.
